Pyruvate oxidation in Leucobacter triazinivorans JW-1

Genome GCF_004208635.1 (Actinomycetota); 4 of 10 orthologous groups present.

- AcoB, Pyruvate/2-oxoglutarate/acetoin dehydrogenase complex, dehydrogenase (E1) component, beta subunit (COG0022; EC 1.2.4.1): EVS81_RS09085 (WP_276319093.1, 327 aa), EVS81_RS09670 (WP_130110209.1, 730 aa)
- AceF, Pyruvate/2-oxoglutarate dehydrogenase complex, dihydrolipoamide acyltransferase (E2) component (COG0508; EC 2.3.1.12): EVS81_RS00495 (WP_130108659.1, 577 aa), EVS81_RS03475 (WP_130109152.1, 1234 aa), EVS81_RS09090 (WP_130110106.1, 445 aa), EVS81_RS09675 (WP_130110210.1, 446 aa)
- AcoA, TPP-dependent pyruvate or acetoin dehydrogenase subunit alpha (COG1071; EC 1.2.4.1): EVS81_RS09080 (WP_130110104.1, 400 aa), EVS81_RS09670 (WP_130110209.1, 730 aa), EVS81_RS13230 (WP_130110782.1, 368 aa)
- AceE, Pyruvate dehydrogenase complex, dehydrogenase (E1) component (COG2609; EC 1.2.4.1): EVS81_RS00365 (WP_130108635.1, 908 aa), EVS81_RS04920 (WP_130109394.1, 780 aa)
Not found in this genome: PorA (COG0674), PorB (COG1013), PorG (COG1014), PorD (COG1144), PflD (COG1882), PDC1 (COG3961)
